# Protein biosynthesis > ribosome biogenesis > small ribosomal subunit (SSU) > SSU processome > pre-40S ribosomal subunit nuclear assembly > assembly factor (UTP14)

Organism: Ceratophyllum demersum
Source: MapMan bin assignment (PLAZA 5.0)

Genes assigned to this bin (1):
- CDE05G0797

Identifier: 17.1.3.2.1.11
Parent bin: Protein biosynthesis > ribosome biogenesis > small ribosomal subunit (SSU) > SSU processome > pre-40S ribosomal subunit nuclear assembly
